Pathway: Benzoate degradation - Lentzea xerophila
KEGG pathway lxr00362
Organism: Lentzea xerophila (Prokaryotes > Bacteria > Actinomycetota > Lentzea)
The steps and any description are KEGG's general ones. This genome's genes are matched to them by orthology.
Only part of this genome's gene assignments is listed here.
Class: Metabolism > Xenobiotics biodegradation and metabolism

Reactions
  Catechol => cis,cis-Muconate. Catechol + Oxygen <=> cis,cis-Muconate (R00817, EC 1.13.11.1). Catalysed by catechol 1,2-dioxygenase: ACRSBM_22230.
  Cyclohexane-1-carboxylate => trans-4-Hydroxycyclohexanecarboxylate. Cyclohexane-1-carboxylate + 2 Reduced ferredoxin + Oxygen + 2 H+ <=> trans-4-Hydroxycyclohexanecarboxylate + 2 Oxidized ferredoxin + H2O (R13327, EC 1.14.15.40). Catalysed by 3-phenylpropionate/trans-cinnamate dioxygenase ferredoxin reductase component: ACRSBM_30305; ferredoxin, 2Fe-2S: ACRSBM_30315.
  4-Hydroxy-2-oxopentanoate => Acetaldehyde + Pyruvate. Acetaldehyde + Pyruvate <=> 4-Hydroxy-2-oxopentanoate (R00750, EC 4.1.3.39). Catalysed by 4-hydroxy 2-oxovalerate aldolase: dmpG (ACRSBM_19125), dmpG (ACRSBM_29870).
  3,4-Dihydroxybenzoate => 3-Carboxy-cis,cis-muconate. 3,4-Dihydroxybenzoate + Oxygen <=> 3-Carboxy-cis,cis-muconate (R01631, EC 1.13.11.3). Catalysed by protocatechuate 3,4-dioxygenase, alpha subunit: pcaG (ACRSBM_12115); protocatechuate 3,4-dioxygenase, beta subunit: pcaH (ACRSBM_12110).
  Acetoacetyl-CoA => Acetyl-CoA. 2 Acetyl-CoA <=> CoA + Acetoacetyl-CoA (R00238, EC 2.3.1.9). Catalysed by acetyl-CoA C-acetyltransferase: ACRSBM_06240.

Modules complete in this genome
  Catechol ortho-cleavage, catechol => 3-oxoadipate (M00568)
